Organism: Citrus clementina
Source: MapMan bin assignment (PLAZA 5.0)

Genes assigned to this bin (1):
- LOC18053483 (dihydroorotase, mitochondrial)

MapMan bin: Nucleotide metabolism > pyrimidines > de novo biosynthesis > dihydroorotase
Identifier: 6.2.1.3
Parent bin: Nucleotide metabolism > pyrimidines > de novo biosynthesis
